Halomonas sp. LR3S48

Carbohydrate-active enzymes of this genome, by CAZy family (locus or protein name [GenBank protein]).
Taxonomy ID: 2982694
Lineage: cellular organisms; Bacteria; Pseudomonadati; Pseudomonadota; Gammaproteobacteria; Oceanospirillales; Halomonadaceae; Halomonas; unclassified Halomonas
Glycoside Hydrolases (GH) in 23 proteins; GlycosylTransferases (GT) in 34 proteins; Polysaccharide Lyases (PL) in 2 proteins; Carbohydrate Esterases (CE) in 3 proteins; Carbohydrate-Binding Modules (CBM) in 10 proteins

GH3
  OCT51_10100 (NagZ) [UYG05681.1]
GH13
  OCT51_16320 (TreS) [UYG02735.1]
  OCT51_16300 (TreY) [UYG02731.1]
  OCT51_16460 [UYG02763.1]
  OCT51_16315 [UYG02734.1]
GH23
  OCT51_15075 [UYG02494.1]
  OCT51_08720 (fragment) [UYG05894.1]
  OCT51_04855 (MltF) [UYG05867.1]
GH23+CBM50
  OCT51_11010 [UYG01743.1]
GH24
  OCT51_00705 [UYG03910.1]
GH43+CBM91
  OCT51_06675 [UYG05045.1]
GH65
  OCT51_05870 [UYG04888.1]
GH73
  OCT51_12920 (FlgJ) [UYG02104.1]
GH77
  OCT51_16295 (MalQ) [UYG02730.1]
GH103
  OCT51_13530 (MltB) [UYG02212.1]
  OCT51_05485 [UYG04814.1]
GHnc
  OCT51_08360 (MltG) [UYG05360.1]
  OCT51_13525 [UYG02211.1]
GT2
  OCT51_13365 [UYG02180.1]
  OCT51_15150 [UYG02509.1]
  OCT51_13330 [UYG02173.1]
  OCT51_00955 [UYG03960.1]
  OCT51_00055 [UYG03784.1]
GT4
  OCT51_18450 [UYG03150.1]
  OCT51_13320 [UYG02171.1]
  OCT51_12105 [UYG05926.1]
  OCT51_11740 [UYG01883.1]
  OCT51_12100 [UYG01948.1]
  OCT51_12085 [UYG01945.1]
  OCT51_13315 [UYG02170.1]
  OCT51_12075 [UYG01943.1]
  OCT51_00065 [UYG03786.1]
  OCT51_12065 [UYG01941.1]
  OCT51_11735 [UYG01882.1]
GT4+GT4
  OCT51_12115 (fragment) [UYG01950.1]
GT5
  OCT51_16285 (GlgA) [UYG02728.1]
GT9
  OCT51_00060 [UYG03785.1]
  OCT51_00075 [UYG03788.1]
  OCT51_00045 (WaaF) [UYG03782.1]
GT19
  OCT51_02695 (LpxB) [UYG04287.1]
GT28
  OCT51_13745 (MurG) [UYG05942.1]
GT30
  OCT51_00085 (WaaA) [UYG03790.1]
GT32
  OCT51_12060 [UYG01940.1]
GT41
  OCT51_12800 [UYG02080.1]
GT51
  OCT51_05685 (MtgA) [UYG04852.1]
  OCT51_02850 [UYG04315.1]
GT84+GH189+GH94
  OCT51_05855 [UYG04885.1]
GT119
  OCT51_13535 (RodA) [UYG02213.1]
  OCT51_13750 (FtsW) [UYG02253.1]
GT121
  OCT51_11705 [UYG01876.1]
  OCT51_13280 [UYG02163.1]
  OCT51_12090 [UYG01946.1]
PL5
  OCT51_15165 [UYG02512.1]
PL14
  OCT51_15160 [UYG02511.1]
CE4
  OCT51_16900 (PuuE) [UYG02849.1]
CE9
  OCT51_07325 (NagA) [UYG05170.1]
CE11
  OCT51_13715 (LpxC) [UYG02247.1]
CBM2
  OCT51_07265 [UYG05159.1]
CBM48+GH13
  OCT51_16310 (GlgX) [UYG02733.1]
  OCT51_16325 (GlgB) [UYG02736.1]
  OCT51_16290 (TreZ) [UYG02729.1]
CBM50
  OCT51_18385 [UYG03137.1]
  OCT51_15215 [UYG05953.1]
  OCT51_11695 [UYG01874.1]
  OCT51_16070 [UYG02685.1]